Riboflavin biosynthesis in Tuber magnatum

Class: Cofactor biosynthesis. Proteins placed by automatic annotation (unreviewed entries).

Sub-pathway: 2-hydroxy-3-oxobutyl phosphate from D-ribulose 5-phosphate
Step 1 of 1: 3,4-dihydroxy-2-butanone-4-phosphate synthase (EC 4.1.99.12). Genes: C7212DRAFT_281278 (A0A317SXR8)
  D-ribulose 5-phosphate = (2S)-2-hydroxy-3-oxobutyl phosphate + formate + H(+) [RHEA:18457]

Sub-pathway: riboflavin from 2-hydroxy-3-oxobutyl phosphate and 5-amino-6-(D-ribitylamino)uracil
Step 1 of 2: 6,7-dimethyl-8-ribityllumazine synthase (EC 2.5.1.78). Genes: C7212DRAFT_342624 (A0A317SWF5)
  (2S)-2-hydroxy-3-oxobutyl phosphate + 5-amino-6-(D-ribitylamino)uracil = 6,7-dimethyl-8-(1-D-ribityl)lumazine + phosphate + 2 H2O + H(+) [RHEA:26152]
